# Amino acid metabolism > degradation > cysteine > mercaptopyruvate sulfurtransferase

Organism: Allium sativum
Source: MapMan bin assignment (PLAZA 5.0)

Genes assigned to this bin (1):
- Asa4G04741

Identifier: 4.2.6.1
Parent bin: Amino acid metabolism > degradation > cysteine
